# Glycosaminoglycan biosynthesis - keratan sulfate - Nothoprocta perdicaria (Chilean tinamou)
KEGG pathway npd00533
Organism: Nothoprocta perdicaria (Chilean tinamou) (Eukaryotes > Animals > Birds > Palaeognathae)
Derived from the reference map by orthology, which does not show that the pathway is active here.
Class: Metabolism > Glycan biosynthesis and metabolism

Keratan sulfate (KS) is a glycosaminoglycan with the basic disaccharide unit of N-acetyllactosamine, Gal(b1-4)GlcNAc(b1-3), with sulfate esters at C-6 of GlcNAc and Gal residues. There are two types of KS distinguished by the protein linkage: type I for N-linked via the N-glycan core structure and type II for O-linked via the O-glycan core 2 structure.

## Genes
* ST3GAL3 (112942396): CMP-N-acetylneuraminate-beta-1,4-galactoside alpha-2,3-sialyltransferase isoform X1 [K00781; EC 2.4.3.6]
* B4GALT2 (112942436): beta-1,4-galactosyltransferase 2 [K07967; EC 2.4.1.22, 2.4.1.90, 2.4.1.38, 2.4.1.-]
* CHST1 (112942523): carbohydrate sulfotransferase 1 [K01022; EC 2.8.2.21]
* B3GNT2 (112942954): N-acetyllactosaminide beta-1,3-N-acetylglucosaminyltransferase 2 [K00741; EC 2.4.1.149]
* ST3GAL2 (112943245): CMP-N-acetylneuraminate-beta-galactosamide- alpha-2,3-sialyltransferase 2 [K03368; EC 2.4.3.2, 2.4.3.4]
* FUT8 (112943828): alpha-(1,6)-fucosyltransferase [K00717; EC 2.4.1.68]
* 112947477: carbohydrate 6-sulfotransferase 6 [K09671; EC 2.8.2.-]
* CHST4 (112947524): carbohydrate sulfotransferase 4 [K04746; EC 2.8.2.-]
* CHST2 (112947872): carbohydrate sulfotransferase 2 [K04745; EC 2.8.2.-]
* B4GALT1 (112948927): beta-1,4-galactosyltransferase 1 [K07966; EC 2.4.1.22, 2.4.1.90, 2.4.1.38, 2.4.1.-]
* B4GALT3 (112950642): beta-1,4-galactosyltransferase 3 [K07968; EC 2.4.1.90, 2.4.1.38, 2.4.1.-]
* ST3GAL1 (112951270): CMP-N-acetylneuraminate-beta-galactosamide- alpha-2,3-sialyltransferase 1 [K00780; EC 2.4.3.2, 2.4.3.4]
* B4GALT4 (112951788): beta-1,4-galactosyltransferase 4 [K07969; EC 2.4.1.90, 2.4.1.275, 2.4.1.-]
* 112951789: beta-1,4-galactosyltransferase 3-like [K07968; EC 2.4.1.90, 2.4.1.38, 2.4.1.-]
* B3GNT7 (112952508): UDP-GlcNAc:betaGal beta-1,3-N-acetylglucosaminyltransferase 7 [K09664; EC 2.4.1.-]

## Related pathways
* N-Glycan biosynthesis; Mucin type O-glycan biosynthesis
